Selenocysteinyl-tRNA(Sec) biosynthesis in Kitasatospora gansuensis

Class: Aminoacyl-tRNA biosynthesis. Proteins placed by automatic annotation (unreviewed entries).

Sub-pathway: L-seryl-tRNA(Sec) from L-serine and tRNA(Sec)
Step 1 of 1: serine--tRNA ligase (EC 6.1.1.11). Genes: serS (F4556_003515, A0A7W7SCJ3)
  tRNA(Ser) + L-serine + ATP = L-seryl-tRNA(Ser) + AMP + diphosphate + H(+) [RHEA:12292]
  tRNA(Sec) + L-serine + ATP = L-seryl-tRNA(Sec) + AMP + diphosphate + H(+) [RHEA:42580]
